Pathway: Glycosphingolipid biosynthesis - lacto and neolacto series - Drosophila miranda
KEGG pathway dmn00601
Organism: Drosophila miranda (Eukaryotes > Animals > Insects > Diptera)
Projected from a reference pathway through KEGG orthologs, so not all of it need apply to this organism.
Class: Metabolism > Glycan biosynthesis and metabolism

Reactions:
Lc3Cer => Lc4Cer. UDP-D-galactose + Lc3Cer <=> UDP + Lc4Cer (R06006, EC 2.4.1.86). Catalysed by beta-1,3-galactosyltransferase 1: 108162575.
Paragloboside => IV4Gala-nLc4-Cer. UDP-D-galactose + Paragloboside <=> UDP + IV4Gala-nLc4-Cer (R11375, EC 2.4.1.228). Catalysed by lactosylceramide 4-alpha-galactosyltransferase: 108161990, 108161991, 108161994.
